Organism: Acinetobacter haemolyticus CIP 64.3 = MTCC 9819. Proteins placed by automatic annotation (unreviewed entries).

Sub-pathway: FMN from riboflavin (ATP route)
Step 1 of 1: riboflavin kinase (EC 2.7.1.26); FAD synthase (EC 2.7.7.2). Genes: F927_00357 (N9FFF6)
  riboflavin + ATP = FMN + ADP + H(+) [RHEA:14357]
  FMN + ATP + H(+) = FAD + diphosphate [RHEA:17237]

Pathway: FMN biosynthesis (cofactor biosynthesis) in Acinetobacter haemolyticus CIP 64.3 = MTCC 9819.
